Lipopolysaccharide biosynthesis in Methanohalobium evestigatum Z-7303
Subsystem of KBase model GCF_000196655.1, a genome-scale metabolic model of Methanohalobium evestigatum Z-7303. It holds 18 reactions.
The model file names no subsystems; reactions are grouped by the subsystem or pathway that their identifiers have in BiGG, VMH, KEGG or MetaCyc, so a group may be only a fragment of its pathway.

- Sedoheptulose7-phosphate => D-Glycero-D-manno-heptose7-phosphate in the cytosol. D-glycero-beta-D-manno-heptose-7-phosphate aldose-ketose-isomerase (EC 5.3.1.28), no gene assigned. KEGG R09768.
- ATP + D-Glycero-D-manno-heptose7-phosphate => ADP + H+ + D-Glycero-D-manno-heptose1-7-bisphosphate in the cytosol. ATP:D-glycero-beta-D-manno-heptose 7-phosphate 1-phosphotransferase (EC 2.7.1.167), no gene assigned. KEGG R05646.
- H2O + D-Glycero-D-manno-heptose1-7-bisphosphate => Phosphate + D-Glycero-D-manno-heptose1-phosphate in the cytosol. D-glycero-beta-D-manno-heptose 1,7-bisphosphate 7-phosphohydrolase (EC 3.1.3.82), no gene assigned. KEGG R05647.
- ATP + D-Glycero-D-manno-heptose1-phosphate => PPi + ADP-D-glycero-D-manno-heptose in the cytosol. ATP:D-glycero-beta-D-manno-heptose 1-phosphate adenylyltransferase (EC 2.7.7.70), no gene assigned. KEGG R05644.
- ADP-D-glycero-D-manno-heptose => ADP-L-glycero-D-manno-heptose in the cytosol. ADP-D-glycero-D-manno-heptose 6-epimerase (EC 5.1.3.20), no gene assigned. KEGG R05176.
- UDP-N-acetylglucosamine + H+ + HMA => UDP-3-O-(beta-hydroxymyristoyl)-N-acetylglucosamine + ACP in the cytosol. (R)-3-Hydroxytetradecanoly-[acyl-carrier-protein]:UDP-N-acetyl-glucosamine 3-O-(3-hydroxytetradecanoyl)transferase (EC 2.3.1.129), no gene assigned. KEGG R04567.
- H2O + UDP-3-O-(beta-hydroxymyristoyl)-N-acetylglucosamine => Acetate + UDP-3-O-(beta-hydroxymyristoyl)-D-glucosamine in the cytosol. UDP-3-O-[(3R)-3-hydroxymyristoyl]-N-acetylglucosamine amidohydrolase (EC 3.5.1.108), no gene assigned. KEGG R04587.
- UDP-3-O-(beta-hydroxymyristoyl)-D-glucosamine + HMA => UDP-2,3-bis(3-hydroxytetradecanoyl)glucosamine + ACP in the cytosol. (3R)-3-hydroxymyristoyl-[acyl-carrier protein]:UDP-3-O-[(3R)-3-hydroxymyristoyl]-alpha-D-glucosamine N-acetyltransferase (EC 2.3.1.191), no gene assigned. KEGG R04550.
- H2O + UDP-2,3-bis(3-hydroxytetradecanoyl)glucosamine => 2 H+ + UMP + Lipid X in the cytosol. UDP-2,3-bis[(3R)-3-hydroxymyristoyl]-alpha-D-glucosamine 2,3-bis[(3R)-3-hydroxymyristoyl]-beta-D-glucosaminyl 1-phosphate phosphohydrolase (EC 3.6.1.54), no gene assigned. KEGG R04549.
- UDP-2,3-bis(3-hydroxytetradecanoyl)glucosamine + Lipid X => UDP + Lipid A disaccharide in the cytosol. UDP-2,3-bis(3-hydroxytetradecanoyl)glucosamine:2,3-bis-(3-hydroxytetradecanoyl)-alpha-D-glucosaminyl-1-phosphate 2,3-bis(3-hydroxytetradecanoyl)-glucosaminyltransferase (EC 2.4.1.182), no gene assigned. KEGG R04606.
- ATP + Lipid A disaccharide => ADP + H+ + Lipid IV(A) in the cytosol. ATP:2,3,2',3'-tetrakis(3-hydroxytetradecanoyl)-D-glucosaminyl-beta-D-1,6-glucosaminyl-alpha-phosphate 4-O'-phosphotransferase (EC 2.7.1.130), no gene assigned. KEGG R04657.
- CMP-KDO + Lipid IV(A) => CMP + H+ + KDO-lipid IV(A) in the cytosol. CMP-3-deoxy-D-manno-oct-2-ulosonate:lipid IVA 3-deoxy-D-manno-oct-2-ulosonate transferase (EC 2.4.99.12), no gene assigned. KEGG R04658.
- CMP-KDO + KDO-lipid IV(A) => CMP + H+ + kdo2-lipid iva in the cytosol. CMP-3-deoxy-D-manno-oct-2-ulosonate:(KDO)-lipid IVA 3-deoxy-D-manno-oct-2-ulosonate transferase (EC 2.4.99.13), no gene assigned. KEGG R06285.
- kdo2-lipid iva + Dodecanoyl-ACP => Lauroyl-KDO2-lipid IV(A) + ACP in the cytosol. Endotoxin Synthesis (lauroyl transferase) (EC 2.3.1.-, 2.3.1.241), no gene assigned. KEGG R05146.
- Lauroyl-KDO2-lipid IV(A) + Myristoyl-ACP => kdo2-lipid a + ACP in the cytosol. Endotoxin Synthesis (myristoyl transferase) (EC 2.3.1.-), no gene assigned. KEGG R05075.
- H2O + Phosphoenolpyruvate + D-Arabinose5-phosphate => Phosphate + 3-Deoxy-D-manno-octulosonate8-phosphate in the cytosol. phosphoenolpyruvate:D-arabinose-5-phosphate C-(1-carboxyvinyl)transferase (phosphate-hydrolysing, 2-carboxy-2-oxoethyl-forming) (EC 2.5.1.55, 4.1.2.16), no gene assigned. KEGG R03254.
- H2O + 3-Deoxy-D-manno-octulosonate8-phosphate => Phosphate + KDO in the cytosol. 3-Deoxy-D-manno-octulosonate-8-phosphate 8-phosphohydrolase (EC 3.1.3.45), no gene assigned. KEGG R03350.
- CTP + KDO => PPi + H+ + CMP-KDO in the cytosol. CTP:3-deoxy-D-manno-octulosonate cytidylyltransferase (EC 2.7.7.38), no gene assigned. KEGG R03351.